Organism: Caproicibacterium amylolyticum LBM18003, genome GCF_014467055.1 (Clostridia); 3 of 6 orthologous groups of one pathway present.

- PpsA, Phosphoenolpyruvate synthase/pyruvate phosphate dikinase (COG0574; EC 2.7.9.1;EC 2.7.9.2): H6X83_RS00080 (WP_212507172.1, 887 aa)
- PckG, Phosphoenolpyruvate carboxykinase, GTP-dependent (COG1274; EC 4.1.1.32): H6X83_RS00660 (WP_212507280.1, 589 aa)
- FbpC, Fructose-1,6-bisphosphatase (COG3855; EC 3.1.3.11): H6X83_RS09275 (WP_212506209.1, 646 aa)
Not found in this genome: PckA (COG1866), Fbp (COG0158), SuhB (COG0483)

Pathway or system: Gluconeogenesis.
